Organism: Spirosoma arboris. Proteins placed by automatic annotation (unreviewed entries).

Other members. Genes: lspA (GO755_25195, A0A7K1SHR9), lspA (GO755_35735, A0A7K1SNP7)

Pathway: lipoprotein biosynthesis (signal peptide cleavage) (protein modification) in Spirosoma arboris.
